Organism: Homo sapiens
Modification: phosphorylation
Evidence: text mining, prediction, high-throughput screens or automatic expansion of pathway diagrams; not curated as such by hand; the effect may be indirect

Proteins and sites reported downstream:
- STAT3: Ser727 [REACH, Sparser; PMID 22905257]

Upstream protein: CEACAM6
Protein name: Cell adhesion molecule CEACAM6